Organism: Arabidopsis thaliana
Source: MapMan bin assignment (Mercator4 X4, Ensembl Plants 39)

Genes assigned to this bin (1):
- rps18 (ribosomal protein S18)

MapMan bin: Protein biosynthesis > organelle translation machineries > plastidial ribosome > small subunit proteome > psRPS18 component
Identifier: 17.6.2.2.18
Parent bin: Protein biosynthesis > organelle translation machineries > plastidial ribosome > small subunit proteome
